KBase model GCF_000328565.1: Nicotinate and nicotinamide metabolism
Organism: Mycobacterium sp. JS623
12 reactions and 18 genes.
The model file names no subsystems; reactions are grouped by the subsystem or pathway that their identifiers have in BiGG, VMH, KEGG or MetaCyc, so a group may be only a fragment of its pathway.

1. N-Ribosylnicotinamide:orthophosphate ribosyltransferase, EC 2.4.2.1
   Phosphate + N-Ribosylnicotinamide <-> H+ + Nicotinamide + Ribose 1-phosphate  (cytosol)
   Genes: MYCSM_RS06165

2. Nicotinamide amidohydrolase, EC 3.5.1.19, 3.5.1.4
   H2O + Nicotinamide -> NH3 + Niacin  (cytosol)
   Genes: MYCSM_RS20250 and MYCSM_RS30380

3. Nicotinate D-ribonucleoside:orthophosphate ribosyltransferase, EC 2.4.2.1
   Phosphate + Nicotinate D-ribonucleoside <-> H+ + Niacin + Ribose 1-phosphate  (cytosol)
   Genes: MYCSM_RS06165

4. Nicotinate D-ribonucleotide:diphosphate phosphoribosyltransferase, EC 2.4.2.11
   PPi + Nicotinate ribonucleotide <-> PRPP + Niacin  (cytosol)
   Genes: MYCSM_RS22285

5. Nicotinate-nucleotide:pyrophosphate phosphoribosyltransferase (carboxylating), EC 2.4.2.19
   H+ + PRPP + Quinolinate -> CO2 + PPi + Nicotinate ribonucleotide  (cytosol)
   Genes: MYCSM_RS14235

6. ATP:nicotinamide-nucleotide adenylyltransferase, EC 2.7.7.1, 2.7.7.18
   ATP + Nicotinate ribonucleotide <-> PPi + Deamido-NAD  (cytosol)
   Genes: MYCSM_RS20205

7. Deamido-NAD+:L-glutamine amido-ligase (AMP-forming), EC 6.3.5.1
   H2O + ATP + L-Glutamine + Deamido-NAD -> NAD + PPi + AMP + L-Glutamate + 2 H+  (cytosol)
   Genes: MYCSM_RS17160 and MYCSM_RS20245

8. deamido-NAD+:ammonia ligase (AMP-forming), EC 6.3.1.5, 6.3.5.1
   ATP + NH3 + Deamido-NAD -> NAD + PPi + AMP + 2 H+  (cytosol)
   Genes: MYCSM_RS17160 and MYCSM_RS20245

9. NADPH:NAD+ oxidoreductase (B-specific), EC 1.6.1.1, 1.6.1.2, 1.6.1.3
   NAD + NADPH <-> NADH + NADP  (cytosol)
   Genes: (MYCSM_RS09665 and MYCSM_RS12385) or (MYCSM_RS07190 and MYCSM_RS00360 and MYCSM_RS07195) or (MYCSM_RS00355 and MYCSM_RS07185)

10. ATP:NAD+ 2'-phosphotransferase, EC 2.7.1.23
   ATP + NAD <-> NADP + ADP + H+  (cytosol)
   Genes: MYCSM_RS14980

11. L-aspartate:oxygen oxidoreductase, EC 1.4.3.16
   O2 + L-Aspartate -> H2O2 + H+ + Iminoaspartate  (cytosol)
   Genes: MYCSM_RS14230

12. glycerone phosphate:iminosuccinate alkyltransferase (cyclizing), EC 2.5.1.72
   Glycerone-phosphate + Iminoaspartate -> 2 H2O + Phosphate + Quinolinate  (cytosol)
   Genes: MYCSM_RS14225